A KEGG organism pathway
Organism: Pukyongiella litopenaei (Prokaryotes > Bacteria > Alphaproteobacteria > Pukyongiella)
Genes are placed on KEGG's reference pathway by orthology. The organism may not use every step.

Reactions:
- 3-[(3aS,4S,5R,7aS)-5-Hydroxy-7a-methyl-1-oxooctahydro-1H-inden-4-yl]-3-oxopropanoyl-CoA => Acetyl-CoA + (3aS,4S,5R,7aS)-5-Hydroxy-7a-methyl-1-oxooctahydro-1H-indene-4-carboxyl-CoA. 3-[(3aS,4S,5R,7aS)-5-Hydroxy-7a-methyl-1-oxooctahydro-1H-inden-4-yl]-3-oxopropanoyl-CoA + CoA <=> (3aS,4S,5R,7aS)-5-Hydroxy-7a-methyl-1-oxooctahydro-1H-indene-4-carboxyl-CoA + Acetyl-CoA (R13479, EC 2.3.1.16). Catalysed by acetyl-CoA acyltransferase: C6Y53_18430.
- 9-Carboxy-6-methyl-3,7-dioxononanoyl-CoA => Acetyl-CoA + 7-Carboxy-4-methyl-5-oxoheptanoyl-CoA. 9-Carboxy-6-methyl-3,7-dioxononanoyl-CoA + CoA <=> 7-Carboxy-4-methyl-5-oxoheptanoyl-CoA + Acetyl-CoA (R13483, EC 2.3.1.16). Catalysed by acetyl-CoA acyltransferase: C6Y53_18430.
- (25R)-3-Oxocholest-4-en-26-oyl-CoA <=> (25S)-3-Oxocholest-4-en-26-oyl-CoA (R13462, EC 5.1.99.4). Catalysed by alpha-methylacyl-CoA racemase: C6Y53_09890.
- 3,24-Dioxocholest-4-en-26-oyl-CoA => Propanoyl-CoA + 3-Oxochol-4-en-24-oyl-CoA. 3,24-Dioxocholest-4-en-26-oyl-CoA + CoA <=> 3-Oxochol-4-en-24-oyl-CoA + Propanoyl-CoA (R13467, EC 2.3.1.16). Catalysed by acetyl-CoA acyltransferase: C6Y53_18430.
- 3,22-Dioxochol-4-en-24-oyl-CoA => Acetyl-CoA + 3-Oxopregnene-20-carboxyl-CoA. 3,22-Dioxochol-4-en-24-oyl-CoA + CoA <=> 3-Oxopregnene-20-carboxyl-CoA + Acetyl-CoA (R13471, EC 2.3.1.16). Catalysed by acetyl-CoA acyltransferase: C6Y53_18430.

The pathway described above: Steroid degradation - Pukyongiella litopenaei
KEGG pathway thas00984
Class: Metabolism > Xenobiotics biodegradation and metabolism
